One subsystem of AGORA2 Eggerthella lenta AB8n2, a genome-scale metabolic model of Eggerthella lenta AB8n2, version 2.01: 18 reactions and 8 genes.

1. Hydrolysis of L-alanyl-L-aspartate, EC 3.4.11.23
   L-alanyl-L-aspartate + H2O <-> L-alanine + L-aspartate  (cytosol)
   Genes: (Eggerthella_lenta_AB8n2.CDS.855_CDS or Eggerthella_lenta_AB8n2.CDS.1810 or Eggerthella_lenta_AB8n2.CDS.855 or Eggerthella_lenta_AB8n2.CDS.1810_CDS) or (Eggerthella_lenta_AB8n2.CDS.554_CDS or Eggerthella_lenta_AB8n2.CDS.1098_CDS or Eggerthella_lenta_AB8n2.CDS.554 or Eggerthella_lenta_AB8n2.CDS.1098)

2. Hydrolysis of L-alanyl-L-glutamine, EC 3.4.11.23
   L-alanyl-L-glutamine + H2O <-> L-alanine + L-glutamine  (cytosol)
   Genes: (Eggerthella_lenta_AB8n2.CDS.1810 or Eggerthella_lenta_AB8n2.CDS.855_CDS or Eggerthella_lenta_AB8n2.CDS.855 or Eggerthella_lenta_AB8n2.CDS.1810_CDS) or (Eggerthella_lenta_AB8n2.CDS.1098 or Eggerthella_lenta_AB8n2.CDS.554_CDS or Eggerthella_lenta_AB8n2.CDS.1098_CDS or Eggerthella_lenta_AB8n2.CDS.554)

3. Hydrolysis of L-alanyl-L-glutamate, EC 3.4.11.23
   L-alanyl-L-glutamate + H2O <-> L-alanine + L-glutamate  (cytosol)
   Genes: (Eggerthella_lenta_AB8n2.CDS.1810 or Eggerthella_lenta_AB8n2.CDS.855_CDS or Eggerthella_lenta_AB8n2.CDS.855 or Eggerthella_lenta_AB8n2.CDS.1810_CDS) or (Eggerthella_lenta_AB8n2.CDS.1098 or Eggerthella_lenta_AB8n2.CDS.1098_CDS or Eggerthella_lenta_AB8n2.CDS.554 or Eggerthella_lenta_AB8n2.CDS.554_CDS)

4. Hydrolysis of L-alanylglycine, EC 3.4.11.23
   L-alanylglycine + H2O <-> L-alanine + Glycine  (cytosol)
   Genes: (Eggerthella_lenta_AB8n2.CDS.855_CDS or Eggerthella_lenta_AB8n2.CDS.1810 or Eggerthella_lenta_AB8n2.CDS.855 or Eggerthella_lenta_AB8n2.CDS.1810_CDS) or (Eggerthella_lenta_AB8n2.CDS.1098 or Eggerthella_lenta_AB8n2.CDS.554_CDS or Eggerthella_lenta_AB8n2.CDS.1098_CDS or Eggerthella_lenta_AB8n2.CDS.554)

5. Hydrolysis of L-alanyl-L-histidine, EC 3.4.11.23
   L-alanyl-L-histidine + H2O <-> L-alanine + L-histidine  (cytosol)
   Genes: (Eggerthella_lenta_AB8n2.CDS.855 or Eggerthella_lenta_AB8n2.CDS.855_CDS or Eggerthella_lenta_AB8n2.CDS.1810 or Eggerthella_lenta_AB8n2.CDS.1810_CDS) or (Eggerthella_lenta_AB8n2.CDS.1098 or Eggerthella_lenta_AB8n2.CDS.554_CDS or Eggerthella_lenta_AB8n2.CDS.554 or Eggerthella_lenta_AB8n2.CDS.1098_CDS)

6. Hydrolysis of L-alanyl-L-leucine, EC 3.4.11.23
   L-alanyl-L-leucine + H2O <-> L-alanine + L-leucine  (cytosol)
   Genes: (Eggerthella_lenta_AB8n2.CDS.1810_CDS or Eggerthella_lenta_AB8n2.CDS.855_CDS or Eggerthella_lenta_AB8n2.CDS.1810 or Eggerthella_lenta_AB8n2.CDS.855) or (Eggerthella_lenta_AB8n2.CDS.554_CDS or Eggerthella_lenta_AB8n2.CDS.554 or Eggerthella_lenta_AB8n2.CDS.1098_CDS or Eggerthella_lenta_AB8n2.CDS.1098)

7. Hydrolysis of L-alanyl-L-threonine, EC 3.4.11.23
   L-alanyl-L-threonine + H2O <-> L-alanine + L-threonine  (cytosol)
   Genes: (Eggerthella_lenta_AB8n2.CDS.1810_CDS or Eggerthella_lenta_AB8n2.CDS.1810 or Eggerthella_lenta_AB8n2.CDS.855_CDS or Eggerthella_lenta_AB8n2.CDS.855) or (Eggerthella_lenta_AB8n2.CDS.1098_CDS or Eggerthella_lenta_AB8n2.CDS.554 or Eggerthella_lenta_AB8n2.CDS.554_CDS or Eggerthella_lenta_AB8n2.CDS.1098)

8. Hydrolysis of L-methionyl-L-alanine, EC 3.4.11.23
   H2O + L-methionyl-L-alanine <-> L-alanine + L-methionine  (cytosol)
   Genes: (Eggerthella_lenta_AB8n2.CDS.855 or Eggerthella_lenta_AB8n2.CDS.855_CDS or Eggerthella_lenta_AB8n2.CDS.1810 or Eggerthella_lenta_AB8n2.CDS.1810_CDS) or (Eggerthella_lenta_AB8n2.CDS.1098_CDS or Eggerthella_lenta_AB8n2.CDS.554 or Eggerthella_lenta_AB8n2.CDS.554_CDS or Eggerthella_lenta_AB8n2.CDS.1098)

9. Hydrolysis of Glycyl-L-methionine, EC 3.4.11.23
   Glycyl-L-methionine + H2O <-> Glycine + L-methionine  (cytosol)
   Genes: (Eggerthella_lenta_AB8n2.CDS.855_CDS or Eggerthella_lenta_AB8n2.CDS.1810 or Eggerthella_lenta_AB8n2.CDS.855 or Eggerthella_lenta_AB8n2.CDS.1810_CDS) or (Eggerthella_lenta_AB8n2.CDS.1098 or Eggerthella_lenta_AB8n2.CDS.554_CDS or Eggerthella_lenta_AB8n2.CDS.1098_CDS or Eggerthella_lenta_AB8n2.CDS.554)

10. Hydrolysis of Glycyl-L-asparagine, EC 3.4.11.23
   Glycyl-L-asparagine + H2O <-> L-asparagine + Glycine  (cytosol)
   Genes: (Eggerthella_lenta_AB8n2.CDS.855_CDS or Eggerthella_lenta_AB8n2.CDS.1810 or Eggerthella_lenta_AB8n2.CDS.855 or Eggerthella_lenta_AB8n2.CDS.1810_CDS) or (Eggerthella_lenta_AB8n2.CDS.554_CDS or Eggerthella_lenta_AB8n2.CDS.1098_CDS or Eggerthella_lenta_AB8n2.CDS.554 or Eggerthella_lenta_AB8n2.CDS.1098)

11. Hydrolysis of Glycyl-L-aspartate, EC 3.4.11.23
   Glycyl-L-aspartate + H2O <-> L-aspartate + Glycine  (cytosol)
   Genes: (Eggerthella_lenta_AB8n2.CDS.1810_CDS or Eggerthella_lenta_AB8n2.CDS.855 or Eggerthella_lenta_AB8n2.CDS.855_CDS or Eggerthella_lenta_AB8n2.CDS.1810) or (Eggerthella_lenta_AB8n2.CDS.1098 or Eggerthella_lenta_AB8n2.CDS.1098_CDS or Eggerthella_lenta_AB8n2.CDS.554 or Eggerthella_lenta_AB8n2.CDS.554_CDS)

12. Hydrolysis of Glycyl-L-glutamine, EC 3.4.11.23
   Glycyl-L-glutamine + H2O <-> L-glutamine + Glycine  (cytosol)
   Genes: (Eggerthella_lenta_AB8n2.CDS.855_CDS or Eggerthella_lenta_AB8n2.CDS.1810 or Eggerthella_lenta_AB8n2.CDS.855 or Eggerthella_lenta_AB8n2.CDS.1810_CDS) or (Eggerthella_lenta_AB8n2.CDS.1098 or Eggerthella_lenta_AB8n2.CDS.554_CDS or Eggerthella_lenta_AB8n2.CDS.554 or Eggerthella_lenta_AB8n2.CDS.1098_CDS)

13. Hydrolysis of Glycyl-L-glutamate, EC 3.4.11.23
   Glycyl-L-glutamate + H2O <-> L-glutamate + Glycine  (cytosol)
   Genes: (Eggerthella_lenta_AB8n2.CDS.855 or Eggerthella_lenta_AB8n2.CDS.1810 or Eggerthella_lenta_AB8n2.CDS.855_CDS or Eggerthella_lenta_AB8n2.CDS.1810_CDS) or (Eggerthella_lenta_AB8n2.CDS.1098_CDS or Eggerthella_lenta_AB8n2.CDS.554 or Eggerthella_lenta_AB8n2.CDS.554_CDS or Eggerthella_lenta_AB8n2.CDS.1098)

14. Hydrolysis of Glycylleucine, EC 3.4.11.2
   Glycylleucine + H2O <-> Glycine + L-leucine  (cytosol)
   Genes: (Eggerthella_lenta_AB8n2.CDS.1810_CDS or Eggerthella_lenta_AB8n2.CDS.855_CDS or Eggerthella_lenta_AB8n2.CDS.1810 or Eggerthella_lenta_AB8n2.CDS.855) or (Eggerthella_lenta_AB8n2.CDS.554_CDS or Eggerthella_lenta_AB8n2.CDS.1098_CDS or Eggerthella_lenta_AB8n2.CDS.554 or Eggerthella_lenta_AB8n2.CDS.1098)

15. Hydrolysis of Glycylphenylalanine, EC 3.4.11.2
   Glycylphenylalanine + H2O <-> Glycine + L-phenylalanine  (cytosol)
   Genes: (Eggerthella_lenta_AB8n2.CDS.855_CDS or Eggerthella_lenta_AB8n2.CDS.1810 or Eggerthella_lenta_AB8n2.CDS.855 or Eggerthella_lenta_AB8n2.CDS.1810_CDS) or (Eggerthella_lenta_AB8n2.CDS.554_CDS or Eggerthella_lenta_AB8n2.CDS.554 or Eggerthella_lenta_AB8n2.CDS.1098_CDS or Eggerthella_lenta_AB8n2.CDS.1098)

16. Hydrolysis of Prolylglycine, EC 3.4.13.18
   Glycylproline + H2O <-> Glycine + L-proline  (cytosol)
   Genes: (Eggerthella_lenta_AB8n2.CDS.1810_CDS or Eggerthella_lenta_AB8n2.CDS.855 or Eggerthella_lenta_AB8n2.CDS.855_CDS or Eggerthella_lenta_AB8n2.CDS.1810) or (Eggerthella_lenta_AB8n2.CDS.1098 or Eggerthella_lenta_AB8n2.CDS.554_CDS or Eggerthella_lenta_AB8n2.CDS.554 or Eggerthella_lenta_AB8n2.CDS.1098_CDS)

17. Hydrolysis of Glycyl-L-tyrosine, EC 3.4.11.23
   Glycyl-L-tyrosine + H2O <-> Glycine + L-tyrosine  (cytosol)
   Genes: (Eggerthella_lenta_AB8n2.CDS.855_CDS or Eggerthella_lenta_AB8n2.CDS.1810 or Eggerthella_lenta_AB8n2.CDS.855 or Eggerthella_lenta_AB8n2.CDS.1810_CDS) or (Eggerthella_lenta_AB8n2.CDS.554_CDS or Eggerthella_lenta_AB8n2.CDS.1098_CDS or Eggerthella_lenta_AB8n2.CDS.554 or Eggerthella_lenta_AB8n2.CDS.1098)

18. Gly-Cys aminopeptidase
   Gly-Cys + H2O -> L-cysteine + Glycine  (cytosol)
   Genes: (Eggerthella_lenta_AB8n2.CDS.1810_CDS or Eggerthella_lenta_AB8n2.CDS.855 or Eggerthella_lenta_AB8n2.CDS.855_CDS or Eggerthella_lenta_AB8n2.CDS.1810) or (Eggerthella_lenta_AB8n2.CDS.554 or Eggerthella_lenta_AB8n2.CDS.1098_CDS or Eggerthella_lenta_AB8n2.CDS.554_CDS or Eggerthella_lenta_AB8n2.CDS.1098)

Subsystem: Peptide metabolism